AGORA2 Parabacteroides goldsteinii CL02T12C30: Miscellaneous
Organism: Parabacteroides goldsteinii CL02T12C30
17 reactions and 31 genes.
Reactions are grouped by the subsystem they have in other AGORA2 strains.

1. alpha-amino acid:NADP+ oxidoreductase (deaminating)
   alpha-Amino acid + Water + Nicotinamide adenine dinucleotide phosphate ⇌ 2-Oxocarboxylate + Nicotinamide adenine dinucleotide phosphate - reduced + Ammonium  (cytoplasm)
   Genes: WP_007655154.1

2. ADP:alpha-D-aldose-1-phosphate adenylyltransferase
   ADP + beta-L-Aldose 1-phosphate ⇌ ADP-aldose + hydrogenphosphate  (cytoplasm)
   Genes: WP_007656946.1

3. Amide hydrolase
   Amide + Water ⇌ R total + Ammonium  (cytoplasm)
   Genes: HMPREF1076_RS03265 or WP_009860122.1 or HMPREF1076_RS15975 or WP_007654569.1 or HMPREF1076_RS12420 or WP_007655779.1 or HMPREF1076_RS10540 or HMPREF1076_RS23310

4. cyclic 2,3-diphosphoglycerate synthase
   2,3-bisphosphonato-D-glycerate(5-) + ATP + proton ⇌ ADP + Cyclic 2,3-bisphospho-D-glycerate + hydrogenphosphate  (cytoplasm)
   Genes: WP_009859958.1 or HMPREF1076_RS02435

5. 2-Deoxyribonucleoside triphosphate:oxydized-thioredoxin 2-oxidoreductase
   2-Deoxyribonucleoside triphosphate + Water + Oxidized thioredoxin ⇌ Ribonucleoside triphosphate + Reduced thioredoxin  (cytoplasm)
   Genes: K6V26_RS19935

6. D-Glyceraldehyde 3-phosphate phosphatase
   L-arginine + Glyceraldehyde 3-phosphate ⇌ proton + L-N2-(2-Carboxyethyl)arginine + hydrogenphosphate  (cytoplasm)
   Genes: murA or HMPREF1076_RS24850

7. Carboxylic Acid Dissociation, EC 4.2.1.1
   Carbon dioxide + Water ⇌ proton + Bicarbonate  (cytoplasm)
   Genes: HMPREF1076_RS22950 or K6V26_RS12765
   MetaNetX MNXR2856

8. Peptidylproline Cis-Trans-Isomerase, EC 5.2.1.8
   Peptidylproline-(Omega=0) ⇌ Peptidylproline-(Omega=180)  (cytoplasm)
   Genes: WP_009859573.1 or WP_007658918.1 or K6V26_RS27620 or K6V26_RS20250 or WP_007654506.1 or WP_007657127.1 or K6V26_RS20255
   Rhea 16240; KEGG R04273

9. Aminoacyl-tRNA Aminoacylhydrolase, EC 3.1.1.29
   N-Substituted-Aminoacyl-tRNA + Water → N-Substituted-Amino-Acid + tRNA  (cytoplasm)
   Genes: HMPREF1076_RS09935
   Rhea 54451; KEGG R04238

10. Monoamide of a dicarboxylic acid amidohydrolase
   Water + Monoamide of a dicarboxylic acid ⇌ Dicarboxylate + Ammonium  (cytoplasm)
   Genes: HMPREF1076_RS10540

11. alcohol:NAD+ oxidoreductase
   2-Hydroxymethylnaphthalene + Nicotinamide adenine dinucleotide ⇌ 2-Naphthaldehyde + proton + Nicotinamide adenine dinucleotide - reduced  (cytoplasm)
   Genes: K6V26_RS09960

12. alcohol:NAD+ oxidoreductase
   1-Hydroxymethylnaphthalene + Nicotinamide adenine dinucleotide ⇌ 1-Naphthaldehyde + proton + Nicotinamide adenine dinucleotide - reduced  (cytoplasm)
   Genes: K6V26_RS09960

13. primary_alcohol:NAD+ oxidoreductase
   Primary alcohol + Nicotinamide adenine dinucleotide ⇌ Aldehyde + proton + Nicotinamide adenine dinucleotide - reduced  (cytoplasm)
   Genes: K6V26_RS09960

14. [Acetyl-CoA carboxylase] phosphate phosphohydrolase
   [Acetyl-CoA carboxylase] phosphate + Water ⇌ [Acetyl-CoA carboxylase] + proton + hydrogenphosphate  (cytoplasm)
   Genes: WP_009860293.1 or HMPREF1076_RS16390

15. Peroxidase (Multiple Substrates), EC 1.11.1.21, 1.11.1.6, 1.11.1.7
   Hydrogen peroxide + methanol → formaldehyde + 2 Water  (cytoplasm)
   Genes: HMPREF1076_RS19850 or WP_007657135.1
   Rhea 30694; KEGG R00602; MetaNetX MNXR103159

16. Secondary_alcohol:NAD+ oxidoreductase
   Secondary alcohol + Nicotinamide adenine dinucleotide ⇌ proton + Ketone + Nicotinamide adenine dinucleotide - reduced  (cytoplasm)
   Genes: K6V26_RS09960

17. S-Adenosyl-L-methionine:tRNA-uridine 3-(3-amino-3-carboxypropyl)transferase
   tRNA-Uridine + S-Adenosyl-L-methionine ⇌ 5-Methylthioadenosine + 5 proton + tRNA 3-(3-amino-3-carboxypropyl)-uridine  (cytoplasm)
   Genes: HMPREF1076_RS13300